Biotin biosynthesis in Chitinophaga japonensis

Class: Cofactor biosynthesis. Proteins placed by automatic annotation (unreviewed entries).

Sub-pathway: 7,8-diaminononanoate from 8-amino-7-oxononanoate (SAM route)
Step 1 of 1: adenosylmethionine--8-amino-7-oxononanoate transaminase (EC 2.6.1.62). Genes: bioA (LX66_3037, A0A562T5X8)
  (8S)-8-amino-7-oxononanoate + S-adenosyl-L-methionine = S-adenosyl-4-methylsulfanyl-2-oxobutanoate + (7R,8S)-7,8-diammoniononanoate [RHEA:16861]

Sub-pathway: biotin from 7,8-diaminononanoate
Step 1 of 2: dethiobiotin synthase (EC 6.3.3.3). Genes: bioD (LX66_5019, A0A562SP30)
  (7R,8S)-7,8-diammoniononanoate + CO2 + ATP = (4R,5S)-dethiobiotin + ADP + phosphate + 3 H(+) [RHEA:15805]
  (7R,8S)-8-amino-7-(carboxyamino)nonanoate + ATP = (4R,5S)-dethiobiotin + ADP + phosphate + H(+) [RHEA:63684]
Step 2 of 2: biotin synthase (EC 2.8.1.6). Genes: bioB (LX66_2785, A0A562T590)
  (4R,5S)-dethiobiotin + (sulfur carrier)-SH + 2 reduced [2Fe-2S]-[ferredoxin] + 2 S-adenosyl-L-methionine = (sulfur carrier)-H + biotin + 2 5'-deoxyadenosine + 2 L-methionine + 2 oxidized [2Fe-2S]-[ferredoxin] [RHEA:22060]
